Organism: Methylomagnum ishizawai RS11D-Pr, genome GCF_019670005.1 (Gammaproteobacteria); 10 of 11 orthologous groups of one pathway present.

- PrsA, Phosphoribosylpyrophosphate synthetase (COG0462; EC 2.7.6.1): K5658_RS18585 (WP_221064572.1, 317 aa)
- HisG, ATP phosphoribosyltransferase (COG0040; EC 2.4.2.17): K5658_RS07280 (WP_221066283.1, 211 aa)
- HisI2, Phosphoribosyl-ATP pyrophosphohydrolase (COG0140; EC 3.6.1.31): K5658_RS02470 (WP_221065413.1, 105 aa)
- HisI1, Phosphoribosyl-AMP cyclohydrolase (COG0139; EC 3.5.4.19): K5658_RS02465 (WP_221065412.1, 128 aa)
- HisA, Phosphoribosylformimino-5-aminoimidazole carboxamide ribonucleotide (ProFAR) isomerase (COG0106; EC 5.3.1.16): K5658_RS02455 (WP_221065410.1, 243 aa)
- HisF, Imidazole glycerol-phosphate, synthase subunit (COG0107; EC 4.3.2.10): K5658_RS02460 (WP_221065411.1, 254 aa)
- HisH, Imidazole glycerol-phosphate synthase, glutamine amidotransferase subunit (COG0118; EC 4.3.2.10): K5658_RS02450 (WP_221065409.1, 214 aa)
- HisB2, Imidazole glycerol-phosphate dehydratase (COG0131; EC 4.2.1.19): K5658_RS02445 (WP_221065408.1, 197 aa)
- HisB1/GmhB, Histidinol phosphatase, HAD superfamily (COG0241; EC 3.1.3.15): K5658_RS09890 (WP_221066762.1, 179 aa)
- HisD, Histidinol dehydrogenase (COG0141; EC 1.1.1.23): K5658_RS07275 (WP_221066282.1, 438 aa)
Not found in this genome: HIS2 (COG1387)

Pathway or system: Histidine biosynthesis.
